Pathway: Cysteine and methionine metabolism - Agromyces aureus
KEGG pathway agy00270
Organism: Agromyces aureus (Prokaryotes > Bacteria > Actinomycetota > Agromyces)
Projected from a reference pathway through KEGG orthologs, so not all of it need apply to this organism.
Class: Metabolism > Amino acid metabolism

Methionine biosynthesis, aspartate => homoserine => methionine (module M00017, complete in this genome):
1) L-Aspartate => 4-Phospho-L-aspartate. ATP + L-Aspartate <=> ADP + 4-Phospho-L-aspartate (R00480, EC 2.7.2.4). Catalysed by aspartate kinase: ATC03_05420.
2) 4-Phospho-L-aspartate => L-Aspartate 4-semialdehyde. L-Aspartate 4-semialdehyde + Orthophosphate + NADP+ <=> 4-Phospho-L-aspartate + NADPH + H+ (R02291, EC 1.2.1.11). Catalysed by aspartate-semialdehyde dehydrogenase: ATC03_05425.
3) L-Aspartate 4-semialdehyde <=> L-Homoserine. L-Homoserine + NAD+ <=> L-Aspartate 4-semialdehyde + NADH + H+ (R01773, EC 1.1.1.3). Catalysed by homoserine dehydrogenase: ATC03_13615. Alternatively: L-Homoserine + NADP+ <=> L-Aspartate 4-semialdehyde + NADPH + H+ (R01775, EC 1.1.1.3). Catalysed by homoserine dehydrogenase: ATC03_13615.
4) L-Homoserine <=> O-Succinyl-L-homoserine. Succinyl-CoA + L-Homoserine <=> CoA + O-Succinyl-L-homoserine (R01777, EC 2.3.1.46). Catalysed by homoserine O-acetyltransferase/O-succinyltransferase: ATC03_13760.
5) O-Succinyl-L-homoserine => L-Cystathionine. O-Succinyl-L-homoserine + L-Cysteine <=> L-Cystathionine + Succinate (R03260, EC 2.5.1.48). Catalysed by cystathionine gamma-synthase: ATC03_03385, ATC03_04900.
6) From the product of step 3: L-Homoserine => O-Phospho-L-homoserine. ATP + L-Homoserine <=> ADP + O-Phospho-L-homoserine (R01771, EC 2.7.1.39). Catalysed by homoserine kinase: ATC03_13605.
7) O-Phospho-L-homoserine => L-Cystathionine. Reaction R13363. No gene is listed for this step.
8) L-Cystathionine => L-Homocysteine. L-Cystathionine + H2O <=> L-Homocysteine + Ammonia + Pyruvate (R01286, EC 4.4.1.13). Catalysed by cysteine-S-conjugate beta-lyase: ATC03_15045.
9) L-Homocysteine => L-Methionine. 5-Methyltetrahydrofolate + L-Homocysteine <=> Tetrahydrofolate + L-Methionine (R00946, EC 2.1.1.13). Catalysed by 5-methyltetrahydrofolate--homocysteine methyltransferase: ATC03_01715. Alternatively: 5-Methyltetrahydropteroyltri-L-glutamate + L-Homocysteine <=> Tetrahydropteroyltri-L-glutamate + L-Methionine (R04405, EC 2.1.1.14). Catalysed by 5-methyltetrahydropteroyltriglutamate--homocysteine methyltransferase: ATC03_12620.

Methionine degradation (module M00035, complete in this genome):
1) L-Methionine => S-Adenosyl-L-methionine. Orthophosphate + Diphosphate + S-Adenosyl-L-methionine <=> ATP + L-Methionine + H2O (R00177, EC 2.5.1.6). Catalysed by S-adenosylmethionine synthetase: ATC03_09540.
2) S-Adenosyl-L-methionine => S-Adenosyl-L-homocysteine. S-Adenosyl-L-methionine + DNA cytosine <=> S-Adenosyl-L-homocysteine + 5-Methylcytosine in DNA (R04858, EC 2.1.1.37). Catalysed by DNA (cytosine-5)-methyltransferase 1: ATC03_08765, ATC03_16650.
3) S-Adenosyl-L-homocysteine => L-Homocysteine. S-Adenosyl-L-homocysteine + H2O <=> Adenosine + L-Homocysteine (R00192, EC 3.13.2.1). Catalysed by adenosylhomocysteinase: ATC03_11920, ATC03_14000.
4) L-Serine + L-Homocysteine => L-Cystathionine. L-Serine + L-Homocysteine <=> L-Cystathionine + H2O (R01290, EC 4.2.1.22). Catalysed by cystathionine beta-synthase: ATC03_03380.

Cysteine biosynthesis, serine => cysteine (module M00021, complete in this genome):
1) L-Serine <=> O-Acetyl-L-serine. L-Serine + Acetyl-CoA <=> O-Acetyl-L-serine + CoA (R00586, EC 2.3.1.30). Catalysed by serine O-acetyltransferase: ATC03_13590.
2) O-Acetyl-L-serine + Hydrogen sulfide => L-Cysteine. O-Acetyl-L-serine + Hydrogen sulfide <=> L-Cysteine + Acetate (R00897, EC 2.5.1.47). Catalysed by cysteine synthase: ATC03_13585.

Further reactions:
  Methanethiol => L-Methionine. O-Acetyl-L-homoserine + Methanethiol <=> L-Methionine + Acetate (R00651, EC 2.5.1.49). Catalysed by O-acetylhomoserine (thiol)-lyase: ATC03_06670, ATC03_13755.
  L-Homoserine => O-Acetyl-L-homoserine. Acetyl-CoA + L-Homoserine <=> CoA + O-Acetyl-L-homoserine (R01776, EC 2.3.1.31). Catalysed by homoserine O-acetyltransferase/O-succinyltransferase: ATC03_13760.
  O-Acetyl-L-homoserine => L-Homocysteine. O-Acetyl-L-homoserine + Hydrogen sulfide <=> L-Homocysteine + Acetate (R01287, EC 2.5.1.49). Catalysed by O-acetylhomoserine (thiol)-lyase: ATC03_06670, ATC03_13755.
  O-Acetyl-L-homoserine => L-Homocysteine. O-Acetyl-L-homoserine + Thiosulfate + Thioredoxin + H+ <=> L-Homocysteine + Sulfite + Thioredoxin disulfide + Acetate (R02026). Catalysed by cystathionine gamma-synthase: ATC03_03385, ATC03_04900; O-acetylhomoserine (thiol)-lyase: ATC03_06670, ATC03_13755.
  O-Acetyl-L-homoserine => L-Cystathionine. O-Acetyl-L-homoserine + L-Cysteine <=> L-Cystathionine + Acetate (R03217, EC 2.5.1.48). Catalysed by cystathionine gamma-synthase: ATC03_03385, ATC03_04900.
  O-Succinyl-L-homoserine => 2-Oxobutanoate. O-Succinyl-L-homoserine + H2O <=> 2-Oxobutanoate + Succinate + Ammonia (R00999, EC 2.5.1.48). Catalysed by cystathionine gamma-synthase: ATC03_03385, ATC03_04900.
  2-Oxobutanoate <=> (S)-2-Aminobutanoate. (S)-2-Aminobutanoate + 2-Oxoglutarate <=> 2-Oxobutanoate + L-Glutamate (R10991, EC 2.6.1.42). Catalysed by branched-chain amino acid aminotransferase: ATC03_08120.
  O-Succinyl-L-homoserine => L-Homocysteine. O-Succinyl-L-homoserine + Hydrogen sulfide <=> L-Homocysteine + Succinate (R01288, EC 2.5.1.48). Catalysed by cystathionine gamma-synthase: ATC03_03385, ATC03_04900.
  L-Cysteine <=> Pyruvate. L-Cysteine + H2O <=> Hydrogen sulfide + Pyruvate + Ammonia (R00782, EC 4.4.1.13). Catalysed by cysteine-S-conjugate beta-lyase: ATC03_15045.
  3-Sulfino-L-alanine => 3-Sulfinylpyruvate. 3-Sulfino-L-alanine + 2-Oxoglutarate <=> 3-Sulfinylpyruvate + L-Glutamate (R02619, EC 2.6.1.1). Catalysed by aspartate aminotransferase: ATC03_02800.
  Mercaptopyruvate => 3-Mercaptolactate. 3-Mercaptolactate + NAD+ <=> Mercaptopyruvate + NADH + H+ (R03104, EC 1.1.1.27). Catalysed by L-lactate dehydrogenase: ATC03_15000.
  Mercaptopyruvate => Pyruvate. Mercaptopyruvate + Thioredoxin <=> Hydrogen sulfide + Pyruvate + Thioredoxin disulfide (R03105, EC 2.8.1.2). Catalysed by thiosulfate/3-mercaptopyruvate sulfurtransferase: ATC03_09275, ATC03_17095.
  L-Cysteine <=> Mercaptopyruvate. L-Cysteine + 2-Oxoglutarate <=> Mercaptopyruvate + Glutamate (R00896, EC 2.6.1.1). Catalysed by aspartate aminotransferase: ATC03_02800.
  L-Cysteate <=> 3-Sulfopyruvate. L-Cysteate + 2-Oxoglutarate <=> 3-Sulfopyruvate + L-Glutamate (R02433, EC 2.6.1.1). Catalysed by aspartate aminotransferase: ATC03_02800.
  L-Cystine => Thiocysteine. L-Cystine + H2O <=> Pyruvate + Ammonia + Thiocysteine (R02408, EC 4.4.1.13). Catalysed by cysteine-S-conjugate beta-lyase: ATC03_15045.
  L-Serine => Dehydroalanine. L-Serine <=> Dehydroalanine + H2O (R00590, EC 4.3.1.17). Catalysed by L-serine dehydratase: ATC03_06610.
  O-Phospho-L-serine <=> 3-Phosphonooxypyruvate. O-Phospho-L-serine + 2-Oxoglutarate <=> 3-Phosphonooxypyruvate + L-Glutamate (R04173, EC 2.6.1.52). Catalysed by phosphoserine aminotransferase: ATC03_06365.
  3-Phosphonooxypyruvate <=> 3-Phospho-D-glycerate. 3-Phospho-D-glycerate + NAD+ <=> 3-Phosphonooxypyruvate + NADH + H+ (R01513, EC 1.1.1.95). Catalysed by D-3-phosphoglycerate dehydrogenase / 2-oxoglutarate reductase: ATC03_08095.
  O-Phospho-L-serine => L-Cysteine. O-Phospho-L-serine + Hydrogen sulfide <=> L-Cysteine + Orthophosphate (R07274, EC 2.5.1.47). Catalysed by cysteine synthase: ATC03_13585.
  (2R)-3-Sulfolactate <=> 3-Sulfopyruvate. (2R)-3-Sulfolactate + NAD+ <=> 3-Sulfopyruvate + NADH + H+ (R07136, EC 1.1.1.37). Catalysed by malate dehydrogenase: ATC03_16005.

Modules complete in this genome:
  Cysteine biosynthesis, serine => cysteine (M00021)
  Methionine degradation (M00035)
  Methionine biosynthesis, aspartate => homoserine => methionine (M00017)
